D-Alanine metabolism in Streptococcus downii
Subsystem of 1968889.3 (emmamglass/ProbioticsAndWomensHealth), a genome-scale metabolic model of Streptococcus downii. It holds 3 reactions and 4 genes.
The model file names no subsystems; reactions are grouped by the subsystem or pathway that their identifiers have in BiGG, VMH, KEGG or MetaCyc, so a group may be only a fragment of its pathway.
Identifiers like strn:SNAG_0538 are KEGG genes, often of other species, which seem to stand in for this genome's matching genes.

reaction | equation | compartment | EC | gene rule | PMID
ALAR | L-Alanine ⇌ D-Alanine | cytosol | 5.1.1.1 | strn:SNAG_0538 | -
ALAALAr | ATP + 2 D-Alanine → Ala-Ala + ADP + Phosphate + H+ | cytosol | 6.3.2.4 | std:SPPN_08130 | -
D-Alanine:poly(ribitol phosphate) ligase (AMP-forming) | (Ribitol phosphate)n + ATP + D-Alanine ⇌ O-D-Alanyl-poly(ribitol phosphate) + PPi + AMP + H+ | cytosol | 6.1.1.13 | stv:V470_09520 or stv:V470_09510 | -

Genes: strn:SNAG_0538, std:SPPN_08130, stv:V470_09520, stv:V470_09510